Chondroitin sulfate degradation in Mus musculus
Subsystem of iMM1865 (Mouse-GEM), a genome-scale metabolic model of Mus musculus. It holds 44 reactions and 10 genes.

- H2O + Chondroitin Sulfate A (GalNac4S-Glca) Proteoglycan → Protein-Linked Serine Residue (Glycosaminoglycan Attachment Site) + Chondroitin Sulfate A (GalNac4S-Glca), Free Chain in the lysosome. Chondroitin sulfate A proteoglycan protease, lysosome (endosome), no gene assigned.
- 2 H2O + Chondroitin Sulfate A (GalNac4S-Glca), Free Chain → H+ + N-Acetyl-D-Galactosamine + Sulfate + Chondroitin Sulfate A (GalNac4S-Glca), Degradation Product 2 in the lysosome. Beta-N-acetylhexosaminidase A, lysosomal, encoded by Hexa or (Hexa and Hexb).
- H2O + Chondroitin Sulfate A (GalNac4S-Glca), Degradation Product 2 → D-Glucuronate + Chondroitin Sulfate A (GalNac4S-Glca), Degradation Product 3 in the lysosome. Beta-glucuronidase, lysosomal, encoded by Gusb.
- H2O + Chondroitin Sulfate A (GalNac4S-Glca), Degradation Product 3 ⇌ H+ + Sulfate + Chondroitin Sulfate A (GalNac4S-Glca), Degradation Product 4 in the lysosome. N-acetylgalactosamine-4-sulfatase, lysosomal, encoded by Arsb.
- H2O + Chondroitin Sulfate A (GalNac4S-Glca), Degradation Product 4 → N-Acetyl-D-Galactosamine + Chondroitin Sulfate A (GalNac4S-Glca), Degradation Product 5 in the lysosome. Beta-N-acetylhexosaminidase, lysosomal, encoded by (Hexa and Hexb) or Hexa or Hexb.
- 4 H2O + Chondroitin Sulfate A (GalNac4S-Glca), Degradation Product 5 → H+ + Sulfate + 2 D-Galactose + D-Glucuronate + Aldehydo-D-Xylose in the lysosome. Degradation of proteoglycan linkage region, lysosomal, no gene assigned.
- H2O + Chondroitin Sulfate A (GalNac4S-Glca), Free Chain ⇌ H+ + Sulfate + Chondroitin Sulfate A (GalNac4S-Glca), Degradation Product 1 in the lysosome. N-acetylgalactosamine-4-sulfatase, lysosomal, encoded by Arsb.
- H2O + Chondroitin Sulfate A (GalNac4S-Glca), Degradation Product 1 → N-Acetyl-D-Galactosamine + Chondroitin Sulfate A (GalNac4S-Glca), Degradation Product 2 in the lysosome. Beta-N-acetylhexosaminidase, lysosomal, encoded by (Hexa and Hexb) or Hexa or Hexb.
- H2O + Chondroitin Sulfate B / Dermatan Sulfate (Idoa2S-GalNac4S), Free Chain ⇌ H+ + Sulfate + Chondroitin Sulfate B / Dermatan Sulfate (Idoa2S-GalNac4S), Degradation Product 1 in the lysosome. N-acetylgalactosamine-4-sulfatase, lysosomal, encoded by Arsb.
- H2O + Chondroitin Sulfate B / Dermatan Sulfate (Idoa2S-GalNac4S), Degradation Product 1 → N-Acetyl-D-Galactosamine + Chondroitin Sulfate B / Dermatan Sulfate (Idoa2S-GalNac4S), Degradation Product 2 in the lysosome. Beta-N-acetylhexosaminidase, lysosomal, encoded by Hexa or (Hexa and Hexb).
- H2O + Chondroitin Sulfate B / Dermatan Sulfate (Idoa2S-GalNac4S), Degradation Product 2 → H+ + Sulfate + Chondroitin Sulfate B / Dermatan Sulfate (Idoa2S-GalNac4S), Degradation Product 3 in the lysosome. Iduronate-2-sulfatase, lysosomal, encoded by Ids.
- H2O + Chondroitin Sulfate B / Dermatan Sulfate (Idoa2S-GalNac4S), Degradation Product 3 → Chondroitin Sulfate A (GalNac4S-Glca), Degradation Product 3 + L-Iduronate in the lysosome. Alpha-L-iduronidase, lysosomal, encoded by Idua.
- H2O + Chondroitin Sulfate E (GalNac4,6Dis-Glca), Free Chain ⇌ H+ + Sulfate + Chondroitin Sulfate E (GalNac4,6Dis-Glca), Degradation Product 1 in the lysosome. N-acetylgalactosamine-4-sulfatase, lysosomal, encoded by Arsb.
- H2O + Chondroitin Sulfate E (GalNac4,6Dis-Glca), Degradation Product 1 ⇌ H+ + Sulfate + Chondroitin Sulfate E (GalNac4,6Dis-Glca), Degradation Product 2 in the lysosome. N-acetylgalactosamine-6-sulfatase, lysosomal, encoded by Ctsa and Glb1 and Galns and Neu1.
- H2O + Chondroitin Sulfate E (GalNac4,6Dis-Glca), Degradation Product 2 → N-Acetyl-D-Galactosamine + Chondroitin Sulfate E (GalNac4,6Dis-Glca), Degradation Product 3 in the lysosome. Beta-N-acetylhexosaminidase, lysosomal, encoded by (Hexa and Hexb) or Hexa or Hexb.
- H2O + Chondroitin Sulfate E (GalNac4,6Dis-Glca), Degradation Product 3 → D-Glucuronate + Chondroitin Sulfate E (GalNac4,6Dis-Glca), Degradation Product 4 in the lysosome. Beta-glucuronidase, lysosomal, encoded by Gusb.
- 3 H2O + Chondroitin Sulfate E (GalNac4,6Dis-Glca), Degradation Product 4 → 2 H+ + N-Acetyl-D-Galactosamine + 2 Sulfate + Chondroitin Sulfate E (GalNac4,6Dis-Glca), Degradation Product 7 in the lysosome. Beta-N-acetylhexosaminidase A, lysosomal, encoded by Hexa or (Hexa and Hexb).
- 5 H2O + Chondroitin Sulfate E (GalNac4,6Dis-Glca), Degradation Product 7 → 2 H+ + 2 Sulfate + 2 D-Galactose + D-Glucuronate + Aldehydo-D-Xylose in the lysosome. Degradation of proteoglycan linkage region, lysosomal, no gene assigned.
- H2O + Chondroitin Sulfate E (GalNac4,6Dis-Glca), Degradation Product 4 ⇌ H+ + Sulfate + Chondroitin Sulfate E (GalNac4,6Dis-Glca), Degradation Product 5 in the lysosome. N-acetylgalactosamine-4-sulfatase, lysosomal, encoded by Arsb.
- H2O + Chondroitin Sulfate E (GalNac4,6Dis-Glca), Degradation Product 5 ⇌ H+ + Sulfate + Chondroitin Sulfate E (GalNac4,6Dis-Glca), Degradation Product 6 in the lysosome. N-acetylgalactosamine-6-sulfatase, lysosomal, encoded by Ctsa and Glb1 and Galns and Neu1.
- H2O + Chondroitin Sulfate E (GalNac4,6Dis-Glca), Degradation Product 6 → N-Acetyl-D-Galactosamine + Chondroitin Sulfate E (GalNac4,6Dis-Glca), Degradation Product 7 in the lysosome. Beta-N-acetylhexosaminidase, lysosomal, encoded by (Hexa and Hexb) or Hexa or Hexb.
- H2O + Chondroitin Sulfate C (GalNac6S-Glca), Free Chain ⇌ H+ + Sulfate + Chondroitin Sulfate C (GalNac6S-Glca), Degradation Product 1 in the lysosome. N-acetylgalactosamine-6-sulfatase, lysosomal, encoded by Ctsa and Glb1 and Galns and Neu1.
- H2O + Chondroitin Sulfate C (GalNac6S-Glca), Degradation Product 1 → N-Acetyl-D-Galactosamine + Chondroitin Sulfate C (GalNac6S-Glca), Degradation Product 2 in the lysosome. Beta-N-acetylhexosaminidase, lysosomal, encoded by Hexa or (Hexa and Hexb).
- H2O + Chondroitin Sulfate C (GalNac6S-Glca), Degradation Product 2 → D-Glucuronate + Chondroitin Sulfate C (GalNac6S-Glca), Degradation Product 3 in the lysosome. Beta-glucuronidase, lysosomal, encoded by Gusb.
- 2 H2O + Chondroitin Sulfate C (GalNac6S-Glca), Degradation Product 3 → H+ + N-Acetyl-D-Galactosamine + Sulfate + Chondroitin Sulfate C (GalNac6S-Glca), Degradation Product 5 in the lysosome. Beta-N-acetylhexosaminidase A, lysosomal, encoded by Hexa or (Hexa and Hexb).
- 4 H2O + Chondroitin Sulfate C (GalNac6S-Glca), Degradation Product 5 → H+ + Sulfate + 2 D-Galactose + D-Glucuronate + Aldehydo-D-Xylose in the lysosome. Degradation of proteoglycan linkage region, lysosomal, no gene assigned.
- H2O + Chondroitin Sulfate C (GalNac6S-Glca), Degradation Product 3 ⇌ H+ + Sulfate + Chondroitin Sulfate C (GalNac6S-Glca), Degradation Product 4 in the lysosome. N-acetylgalactosamine-6-sulfatase, lysosomal, encoded by Ctsa and Glb1 and Galns and Neu1.
- H2O + Chondroitin Sulfate C (GalNac6S-Glca), Degradation Product 4 → N-Acetyl-D-Galactosamine + Chondroitin Sulfate C (GalNac6S-Glca), Degradation Product 5 in the lysosome. Beta-N-acetylhexosaminidase, lysosomal, encoded by Hexa or (Hexa and Hexb).
- H2O + Chondroitin Sulfate D (GlcNac6S-Glca2S), Free Chain ⇌ H+ + Sulfate + Chondroitin Sulfate D (GlcNac6S-Glca2S), Degradation Product 1 in the lysosome. N-acetylgalactosamine-6-sulfatase, lysosomal, encoded by Ctsa and Glb1 and Galns and Neu1.
- H2O + Chondroitin Sulfate D (GlcNac6S-Glca2S), Degradation Product 1 → N-Acetyl-D-Galactosamine + Chondroitin Sulfate D (GlcNac6S-Glca2S), Degradation Product 2 in the lysosome. Beta-N-acetylhexosaminidase, lysosomal, encoded by (Hexa and Hexb) or Hexa or Hexb.
- H2O + Chondroitin Sulfate D (GlcNac6S-Glca2S), Degradation Product 2 → H+ + Sulfate + Chondroitin Sulfate D (GlcNac6S-Glca2S), Degradation Product 3 in the lysosome. Glucuronate-2-sulfatase, lysosomal, no gene assigned.
- H2O + Chondroitin Sulfate D (GlcNac6S-Glca2S), Degradation Product 3 → D-Glucuronate + Chondroitin Sulfate D (GlcNac6S-Glca2S), Degradation Product 4 in the lysosome. Beta-glucuronidase, lysosomal, encoded by Gusb.
- 2 H2O + Chondroitin Sulfate D (GlcNac6S-Glca2S), Degradation Product 4 → H+ + N-Acetyl-D-Galactosamine + Sulfate + Chondroitin Sulfate D (GlcNac6S-Glca2S), Degradation Product 6 in the lysosome. Beta-N-acetylhexosaminidase A, lysosomal, encoded by Hexa or (Hexa and Hexb).
- H2O + Chondroitin Sulfate D (GlcNac6S-Glca2S), Degradation Product 6 → H+ + Sulfate + Chondroitin Sulfate C (GalNac6S-Glca), Degradation Product 5 in the lysosome. Glucuronate-2-sulfatase, lysosomal, no gene assigned.
- H2O + Chondroitin Sulfate D (GlcNac6S-Glca2S), Degradation Product 4 ⇌ H+ + Sulfate + Chondroitin Sulfate D (GlcNac6S-Glca2S), Degradation Product 5 in the lysosome. N-acetylgalactosamine-6-sulfatase, lysosomal, encoded by Ctsa and Glb1 and Galns and Neu1.
- H2O + Chondroitin Sulfate D (GlcNac6S-Glca2S), Degradation Product 5 → N-Acetyl-D-Galactosamine + Chondroitin Sulfate D (GlcNac6S-Glca2S), Degradation Product 6 in the lysosome. Beta-N-acetylhexosaminidase, lysosomal, encoded by (Hexa and Hexb) or Hexa or Hexb.
- H2O + Chondroitin Sulfate B / Dermatan Sulfate (Idoa2S-GalNac4S) Proteoglycan → Protein-Linked Serine Residue (Glycosaminoglycan Attachment Site) + Chondroitin Sulfate B / Dermatan Sulfate (Idoa2S-GalNac4S), Free Chain in the lysosome. Chondroitin sulfate B proteoglycan protease, lysosome (endosome), no gene assigned.
- 2 H2O + Chondroitin Sulfate B / Dermatan Sulfate (Idoa2S-GalNac4S), Free Chain → H+ + N-Acetyl-D-Galactosamine + Sulfate + Chondroitin Sulfate B / Dermatan Sulfate (Idoa2S-GalNac4S), Degradation Product 2 in the lysosome. Beta-N-acetylhexosaminidase A, lysosomal, encoded by Hexa or (Hexa and Hexb).
- H2O + Chondroitin Sulfate C (GalNac6S-Glca) Proteoglycan → Protein-Linked Serine Residue (Glycosaminoglycan Attachment Site) + Chondroitin Sulfate C (GalNac6S-Glca), Free Chain in the lysosome. Chondroitin sulfate C proteoglycan protease, lysosome (endosome), no gene assigned.
- 2 H2O + Chondroitin Sulfate C (GalNac6S-Glca), Free Chain → H+ + N-Acetyl-D-Galactosamine + Sulfate + Chondroitin Sulfate C (GalNac6S-Glca), Degradation Product 2 in the lysosome. Beta-N-acetylhexosaminidase A, lysosomal, encoded by Hexa or (Hexa and Hexb).
- H2O + Chondroitin Sulfate D (GlcNac6S-Glca2S) Proteoglycan → Protein-Linked Serine Residue (Glycosaminoglycan Attachment Site) + Chondroitin Sulfate D (GlcNac6S-Glca2S), Free Chain in the lysosome. Chondroitin sulfate D proteoglycan protease, lysosome (endosome), no gene assigned.
- 2 H2O + Chondroitin Sulfate D (GlcNac6S-Glca2S), Free Chain → H+ + N-Acetyl-D-Galactosamine + Sulfate + Chondroitin Sulfate D (GlcNac6S-Glca2S), Degradation Product 2 in the lysosome. Beta-N-acetylhexosaminidase A, lysosomal, encoded by Hexa or (Hexa and Hexb).
- H2O + Chondroitin Sulfate E (GalNac4,6Dis-Glca) Proteoglycan → Protein-Linked Serine Residue (Glycosaminoglycan Attachment Site) + Chondroitin Sulfate E (GalNac4,6Dis-Glca), Free Chain in the lysosome. Chondroitin sulfate E proteoglycan protease, lysosome (endosome), no gene assigned.
- 3 H2O + Chondroitin Sulfate E (GalNac4,6Dis-Glca), Free Chain → 2 H+ + N-Acetyl-D-Galactosamine + 2 Sulfate + Chondroitin Sulfate E (GalNac4,6Dis-Glca), Degradation Product 3 in the lysosome. Beta-N-acetylhexosaminidase A, lysosomal, encoded by Hexa or (Hexa and Hexb).

Genes: Gusb, Idua, Hexa, Hexb, Ids, Arsb, Ctsa, Glb1, Galns, Neu1